Organism: Streptomyces mimosae. Proteins placed by automatic annotation (unreviewed entries).

Member: galactokinase (EC 2.7.1.6). Genes: galK (FH607_017025, A0A5N6A8J4)
  alpha-D-galactose + ATP = alpha-D-galactose 1-phosphate + ADP + H(+) [RHEA:13553]
Member: UDP-glucose--hexose-1-phosphate uridylyltransferase (EC 2.7.7.12). Genes: galT (FH607_017015, A0A5N6A6E6)
  alpha-D-galactose 1-phosphate + UDP-alpha-D-glucose = alpha-D-glucose 1-phosphate + UDP-alpha-D-galactose [RHEA:13989]
Member: UDP-glucose 4-epimerase (EC 5.1.3.2). Genes: galE (FH607_017020, A0A5N6A7U9), galE (FH607_011385, A0A5N6AC82), galE (FH607_011745, A0A5N6AEL3), galE (FH607_011665, A0A5N6AF42)
  UDP-alpha-D-glucose = UDP-alpha-D-galactose [RHEA:22168]

Pathway: galactose metabolism (carbohydrate metabolism) in Streptomyces mimosae.
